Redox homeostasis > ascorbate-based redox regulation > ascorbate peroxidase (APX)
Lolium perenne, MapMan bin assignment (PLAZA 5.0)

Identifier: 10.5.1
Parent bin: Redox homeostasis > ascorbate-based redox regulation

Genes assigned to this bin (9):
V3.Lp_chr2_0G1222, V3.Lp_chr2_0G16936, V3.Lp_chr2_0G20560, V3.Lp_chr2_0G688, V3.Lp_chr4_0G19560, V3.Lp_chr5_0G6898, V3.Lp_chr6_0G10052, V3.Lp_chr7_0.1G3794, V3.Lp_chr7_0.1G4426
